A KEGG organism pathway
Organism: Xanthomonas citri subsp. citri 306 (Prokaryotes > Bacteria > other Gammaproteobacteria > Xanthomonas)
Derived from the reference map by orthology, which does not show that the pathway is active here.

Reaction sequence 1 (genes listed for only part of it):
1) Pyruvate => (R)-2-Methylmalate. Reaction R07399. No gene is listed for this step.
2) (R)-2-Methylmalate <=> 2-Methylmaleate. (R)-2-Methylmalate <=> 2-Methylmaleate + H2O (R03896, EC 4.2.1.35). Catalysed by 3-isopropylmalate/(R)-2-methylmalate dehydratase large subunit: leuC (XAC3458); 3-isopropylmalate/(R)-2-methylmalate dehydratase small subunit: leuD (XAC3457).
3) 2-Methylmaleate <=> D-erythro-3-Methylmalate. 2-Methylmaleate + H2O <=> D-erythro-3-Methylmalate (R03898, EC 4.2.1.35). Catalysed by 3-isopropylmalate/(R)-2-methylmalate dehydratase large subunit: leuC; 3-isopropylmalate/(R)-2-methylmalate dehydratase small subunit: leuD.
4) D-erythro-3-Methylmalate <=> 2-Oxobutanoate. 2-Oxobutanoate + CO2 + NADH + H+ <=> D-erythro-3-Methylmalate + NAD+ (R00994, EC 1.1.1.85). Catalysed by 3-isopropylmalate dehydrogenase: leuB (XAC3456).

Further reactions:
* Pyruvate => Parapyruvate. Parapyruvate <=> 2 Pyruvate (R00008, EC 4.1.3.17). Catalysed by 4-hydroxy-4-methyl-2-oxoglutarate aldolase: fldZ (XAC4155).
* Pyruvate => (S)-2-Acetolactate. (S)-2-Acetolactate + CO2 <=> 2 Pyruvate (R00226, EC 2.2.1.6). Catalysed by acetolactate synthase I/II/III large subunit: ilvG (XAC3452); acetolactate synthase II small subunit: ilvM (XAC3453).
* Itaconate <=> Itaconyl-CoA. ATP + Itaconate + CoA <=> ADP + Orthophosphate + Itaconyl-CoA (R02404, EC 6.2.1.5). Catalysed by succinyl-CoA synthetase alpha subunit: sucD (XAC3235); succinyl-CoA synthetase beta subunit: sucC (XAC3236).

Name of this pathway: C5-Branched dibasic acid metabolism - Xanthomonas citri subsp. citri 306
KEGG pathway xac00660
Class: Metabolism > Carbohydrate metabolism
